One subsystem of 2763645.3 (emmamglass/ProbioticsAndWomensHealth), a genome-scale metabolic model of Lentihominibacter hominis: 17 reactions and 10 genes.
The model file names no subsystems; reactions are grouped by the subsystem or pathway that their identifiers have in BiGG, VMH, KEGG or MetaCyc, so a group may be only a fragment of its pathway.
The model names genes by KEGG entries, such as lrn:CMV25_06685. These are probably homologs, not this organism's own genes.

1. Valine--Pyruvate Aminotransferase, EC 2.6.1.66
   L-Valine + Pyruvate <=> 3-Methyl-2-oxobutanoate + L-Alanine  (cytosol)
   Genes: lrn:CMV25_06685

2. 2-Isopropylmalate Synthase, EC 2.3.3.13, 4.1.3.12
   H2O + Acetyl-CoA + 3-Methyl-2-oxobutanoate => CoA + H+ + 2-Isopropylmalate  (cytosol)
   Genes: amic:Ami3637_07000

3. Isopropylmalate Isomerase, EC 4.2.1.33
   2-Isopropylmalate <=> 2-Isopropylmaleate + H2O  (cytosol)
   Genes: ral:Rumal_3709 or bpj:B2904_orf1482

4. Isopropylmalate Isomerase, EC 4.2.1.33
   3-Isopropylmalate <=> H2O + 2-Isopropylmaleate  (cytosol)
   Genes: ral:Rumal_3709 or bpj:B2904_orf1482

5. (2R,3S)-3-isopropylmalate:NAD+ oxidoreductase, EC 1.1.1.85
   3-Isopropylmalate + NAD <=> 2-isopropyl-3-oxosuccinate + NADH + H+  (cytosol)
   Genes: amij:EQM06_00385

6. (R)-2-Methylmalate Hydro-Lyase, EC 4.2.1.35
   D-Citramalate <=> H2O + Citraconate  (cytosol)
   Genes: ral:Rumal_3709 or bpj:B2904_orf1482

7. 2-methylmaleate hydratase
   Citraconate + H2O <=> D-erythro-3-Methylmalate  (cytosol)
   Genes: ral:Rumal_3709 or bpj:B2904_orf1482

8. (2R,3S)-3-methylmalate:NAD+ oxidoreductase, EC 1.1.1.85
   D-erythro-3-Methylmalate + NAD => 2-Oxobutyrate + NADH + CO2  (cytosol)
   Genes: amij:EQM06_00385

9. Acetolactate Synthase, EC 2.2.1.6
   Pyruvate + H+ + 2-Oxobutyrate <=> CO2 + 2-Aceto-2-hydroxybutanoate  (cytosol)
   Genes: amij:EQM06_00400 or amij:EQM06_00395

10. (S)-2-Aceto-2-hydroxybutanoate:NADP+ oxidoreductase (isomerizing), EC 1.1.1.86, 5.4.99.3
   2-Aceto-2-hydroxybutanoate <=> (R)-3-Hydroxy-3-methyl-2-oxopentanoate  (cytosol)
   Genes: abut:Ami103574_01490

11. (R)-2,3-Dihydroxy-3-methylpentanoate:NADP+ oxidoreductase, EC 1.1.1.86
   NADP + 2,3-Dihydroxy-3-methylvalerate <=> NADPH + H+ + (R)-3-Hydroxy-3-methyl-2-oxopentanoate  (cytosol)
   Genes: abut:Ami103574_01490

12. (S)-2-acetolactate pyruvate-lyase (carboxylating), EC 2.2.1.6, 4.1.3.18
   2 Pyruvate + H+ => CO2 + (2S)-2-hydroxy-2-methyl-3-oxobutanoate  (cytosol)
   Genes: amij:EQM06_00400 or amij:EQM06_00395

13. (R)-2,3-Dihydroxy-3-methylbutanoate:NADP+ oxidoreductase (isomerizing), EC 1.1.1.86
   NADPH + H+ + (2S)-2-hydroxy-2-methyl-3-oxobutanoate <=> NADP + (2R)-2,3-dihydroxy-3-methylbutanoate  (cytosol)
   Genes: abut:Ami103574_01490

14. (R)-2,3-Dihydroxy-3-methylbutanoate hydro-lyase, EC 4.2.1.9
   (2R)-2,3-dihydroxy-3-methylbutanoate => H2O + 3-Methyl-2-oxobutanoate  (cytosol)
   Genes: abut:Ami103574_01495 or afn:Acfer_0078

15. (S)-2-Acetolactate methylmutase, EC 1.1.1.86, 5.4.99.3
   (2S)-2-hydroxy-2-methyl-3-oxobutanoate <=> 2-Oxo-3-hydroxyisovalerate  (cytosol)
   Genes: abut:Ami103574_01490

16. (R)-2,3-Dihydroxy-3-methylbutanoate:NADP+ oxidoreductase, EC 1.1.1.86
   NADP + 2,3-Dihydroxy-isovalerate <=> NADPH + H+ + 2-Oxo-3-hydroxyisovalerate  (cytosol)
   Genes: abut:Ami103574_01490

17. Dihydroxy-Acid Dehydratase, EC 4.2.1.9
   2,3-Dihydroxy-3-methylvalerate => 3MOP + H2O  (cytosol)
   Genes: abut:Ami103574_01495 or afn:Acfer_0078

Subsystem: Valine, leucine and isoleucine biosynthesis